Organism: Punica granatum
Source: MapMan bin assignment (PLAZA 5.0)

Genes assigned to this bin (2):
- PGR031G0696
- PGR119G2313

MapMan bin: Protein biosynthesis > organelle machinery > translation elongation > elongation factor (EF-P)
Identifier: 17.7.4.4
Parent bin: Protein biosynthesis > organelle machinery > translation elongation
